Organism: Thermoproteus uzoniensis 768-20. Proteins placed by automatic annotation (unreviewed entries).

Member: tRNA uracil 4-sulfurtransferase (EC 2.8.1.4). Genes: thiI (TUZN_0258, F2L215)
  [ThiI sulfur-carrier protein]-S-sulfanyl-L-cysteine + a uridine in tRNA + 2 reduced [2Fe-2S]-[ferredoxin] + ATP + H(+) = [ThiI sulfur-carrier protein]-L-cysteine + a 4-thiouridine in tRNA + 2 oxidized [2Fe-2S]-[ferredoxin] + AMP + diphosphate [RHEA:24176]
  [ThiS sulfur-carrier protein]-C-terminal Gly-Gly-AMP + S-sulfanyl-L-cysteinyl-[cysteine desulfurase] + AH2 = [ThiS sulfur-carrier protein]-C-terminal-Gly-aminoethanethioate + L-cysteinyl-[cysteine desulfurase] + A + AMP + 2 H(+) [RHEA:43340]
Member: sulfide-dependent adenosine diphosphate thiazole synthase (EC 2.4.2.59). Genes: thi4 (TUZN_0079, F2L134)
  hydrogen sulfide + glycine + NAD(+) = ADP-5-ethyl-4-methylthiazole-2-carboxylate + nicotinamide + 3 H2O + H(+) [RHEA:55704]

Pathway: thiamine diphosphate biosynthesis (cofactor biosynthesis) in Thermoproteus uzoniensis 768-20.
